A KEGG organism pathway
Organism: Methanosalsum zhilinae (Prokaryotes > Archaea > Methanobacteriota > Methanosalsum)
Derived from the reference map by orthology, which does not show that the pathway is active here.

Reactions
  UDP-glucose <=> UDP-glucuronate. UDP-glucose + H2O + 2 NAD+ <=> UDP-glucuronate + 2 NADH + 2 H+ (R00286, EC 1.1.1.22). Catalysed by UDPglucose 6-dehydrogenase: Mzhil_0044.
  D-Glucose 1-phosphate => UDP-glucose. UTP + D-Glucose 1-phosphate <=> Diphosphate + UDP-glucose (R00289, EC 2.7.7.9). Catalysed by UTP--glucose-1-phosphate uridylyltransferase: Mzhil_1640.
  D-Ribulose 1-phosphate <=> Glycerone phosphate + Glycolaldehyde (R12696, EC 4.1.2.17). Catalysed by L-fuculose-phosphate aldolase: Mzhil_1693.

The pathway described above: Pentose and glucuronate interconversions - Methanosalsum zhilinae
KEGG pathway mzh00040
Class: Metabolism > Carbohydrate metabolism
